mRNA surveillance pathway - Trifolium pratense (red clover)
KEGG pathway tpra03015
Organism: Trifolium pratense (red clover) (Eukaryotes > Plants > Eudicots > Pea family)
Derived from the reference map by orthology, which does not show that the pathway is active here.
Class: Genetic Information Processing > Translation

The mRNA surveillance pathway is a quality control mechanism that detects and degrades abnormal mRNAs. These pathways include nonsense-mediated mRNA decay (NMD), nonstop mRNA decay (NSD), and no-go decay (NGD). NMD is a mechanism that eliminates mRNAs containing premature translation-termination codons (PTCs). In vertebrates, PTCs trigger efficient NMD when located upstream of an exon junction complex (EJC). Upf3, together with Upf1 and Upf2, may signal the presence of the PTC to the 5'end of the transcript, resulting in decapping and rapid exonucleolytic digestion of the mRNA. In the NSD pathway, which targets mRNAs lacking termination codons, the ribosome is believed to translate through the 3' untranslated region and stall at the end of the poly(A) tail. NSD involves an eRF3-like protein, Ski7p, which is hypothesized to bind the empty A site of the ribosome and recruit the exosome to degrade the mRNA from the 3' end. NGD targets mRNAs with stalls in translation elongation for endonucleolytic cleavage in a process involving the Dom34 and Hbs1 proteins.

Interactions and regulation (reference wiring, genes placed by orthology):
* Key: -> activation, -| inhibition, => induced expression, =| repressed expression, --- binding, -+- dissociation, ..> indirect effect, -/- lost interaction, ... state change.
* 123888153 [NCBP1] --- 123894729 [NCBP2]/123899489 [NCBP2]
* 123913855 [CLP1] --- 123890425 [PCF11]/123907860 [PCF11]
* the complex of 123907933 [CPSF2] + 123911491 [CPSF1] --- the complex of 123893769 [PFS2] + 123891327 [WDR82]/123921670 [WDR82] + 123882191 [PPP1C] group (123882191 [PPP1C], 123886956 [PPP1C], 123889634 [PPP1C], 123890941 [PPP1C], 123902445 [PPP1C], 123902987 [PPP1C], 123903170 [PPP1C], 123914096 [PPP1C]) + 123910838 [SSU72]
* 123924873 [SYMPK] --- the complex of 123909681 [CSTF2] + 123884589 [CSTF3]
* 123902472 [MSI]/123914070 [MSI] --- 123888967 [PABPC] group (123888967 [PABPC], 123897683 [PABPC], 123903947 [PABPC], 123903958 [PABPC], 123904573 [PABPC], 123907259 [PABPC], 123917784 [PABPC])
* 123892961 [ETF1] --- the complex of 123883681 [UPF2] + 123913604 [UPF3]
* the complex of 123883681 [UPF2] + 123913604 [UPF3] --- 123918388 [ERF3]
* 123918388 [ERF3] --- 123888967 [PABPC] group
* 123913171 [SMG1] --- 123888798 [PPP2C] group (123888798 [PPP2C], 123895319 [PPP2C], 123907812 [PPP2C], 123914179 [PPP2C], 123887494 [PPP2R1], 123900142 [PPP2R1], 123884140 [PPP2R2], 123894157 [PPP2R2], 123889633 [PPP2R3], 123902386 [PPP2R3], 123903168 [PPP2R3], 123921165 [PPP2R3], 123881505 [PPP2R5], 123887409 [PPP2R5], 123889222 [PPP2R5], 123899356 [PPP2R5], 123899935 [PPP2R5], 123902838 [PPP2R5], 123907980 [PPP2R5], 123908120 [PPP2R5], 123914754 [PPP2R5], 123921692 [PPP2R5])

Genes:
* 123905135: mRNA cap guanine-N7 methyltransferase 2-like [K00565; EC 2.1.1.56]
* 123909279: mRNA cap guanine-N7 methyltransferase 2 [K00565; EC 2.1.1.56]
* 123920293: mRNA cap guanine-N7 methyltransferase 1 [K00565; EC 2.1.1.56]
* 123892961: eukaryotic peptide chain release factor subunit 1-3 [K03265]
* 123918388: eukaryotic peptide chain release factor GTP-binding subunit ERF3A-like isoform X1 [K03267]
* 123887494: protein phosphatase PP2A regulatory subunit A [K03456]
* 123900142: serine\/threonine-protein phosphatase 2A 65 kDa regulatory subunit A beta isoform-like [K03456]
* 123884140: serine\/threonine protein phosphatase 2A 55 kDa regulatory subunit B beta isoform-like isoform X1 [K04354]
* 123894157: serine\/threonine protein phosphatase 2A 55 kDa regulatory subunit B beta isoform-like isoform X1 [K04354]
* 123888798: serine/threonine-protein phosphatase PP2A catalytic subunit [K04382; EC 3.1.3.16]
* 123895319: serine/threonine-protein phosphatase PP2A-2 catalytic subunit-like [K04382; EC 3.1.3.16]
* 123907812: serine/threonine-protein phosphatase PP2A catalytic subunit [K04382; EC 3.1.3.16]
* 123914179: serine/threonine-protein phosphatase PP2A catalytic subunit [K04382; EC 3.1.3.16]
* 123924873: symplekin isoform X1 [K06100]
* 123882191: serine/threonine-protein phosphatase PP1 isozyme 4 [K06269; EC 3.1.3.16]
* 123886956: serine/threonine-protein phosphatase PP1-like [K06269; EC 3.1.3.16]
* 123889634: serine/threonine-protein phosphatase PP1 isozyme 3-like [K06269; EC 3.1.3.16]
* 123890941: serine/threonine-protein phosphatase PP1 [K06269; EC 3.1.3.16]
* 123902445: serine/threonine-protein phosphatase PP1 isozyme 3-like [K06269; EC 3.1.3.16]
* 123902987: serine/threonine-protein phosphatase PP1-like isoform X1 [K06269; EC 3.1.3.16]
* 123903170: serine/threonine-protein phosphatase PP1-like [K06269; EC 3.1.3.16]
* 123914096: serine/threonine-protein phosphatase PP1 [K06269; EC 3.1.3.16]
* 123913171: serine/threonine-protein kinase SMG1-like isoform X1 [K08873; EC 2.7.11.1]
* 123889633: probable serine\/threonine protein phosphatase 2A regulatory subunit B''delta [K11583]
* 123902386: serine\/threonine protein phosphatase 2A regulatory subunit B''beta-like [K11583]
* 123903168: probable serine\/threonine protein phosphatase 2A regulatory subunit B''delta [K11583]
* 123921165: probable serine\/threonine-protein phosphatase 2A regulatory subunit B'' subunit TON2 [K11583]
* 123881505: serine\/threonine protein phosphatase 2A 57 kDa regulatory subunit B' beta isoform-like [K11584]
* 123887409: serine\/threonine protein phosphatase 2A 57 kDa regulatory subunit B' theta isoform-like [K11584]
* 123889222: serine\/threonine protein phosphatase 2A 57 kDa regulatory subunit B' beta isoform-like [K11584]
* 123899356: serine\/threonine protein phosphatase 2A 57 kDa regulatory subunit B' kappa isoform-like [K11584]
* 123899935: serine\/threonine protein phosphatase 2A 57 kDa regulatory subunit B' beta isoform-like [K11584]
* 123902838: serine\/threonine protein phosphatase 2A 57 kDa regulatory subunit B' beta isoform-like [K11584]
* 123907980: serine\/threonine protein phosphatase 2A 57 kDa regulatory subunit B' theta isoform-like [K11584]
* 123908120: serine\/threonine protein phosphatase 2A 59 kDa regulatory subunit B' gamma isoform-like [K11584]
* 123914754: serine\/threonine protein phosphatase 2A 57 kDa regulatory subunit B' kappa isoform-like [K11584]
* 123921692: serine\/threonine protein phosphatase 2A 57 kDa regulatory subunit B' kappa isoform-like [K11584]
* 123894333: DEAD-box ATP-dependent RNA helicase 15-like [K12812; EC 5.6.2.7]
* 123915149: DEAD-box ATP-dependent RNA helicase 15 [K12812; EC 5.6.2.7]
* 123921556: DEAD-box ATP-dependent RNA helicase 15-like [K12812; EC 5.6.2.7]
* 123903908: IgM protease-like [K12875]
* 123903969: IgM protease-like [K12875]
* 123919032: apoptotic chromatin condensation inducer in the nucleus [K12875]
* 123908069: RNA-binding protein Y14 [K12876]
* 123897464: protein mago nashi homolog [K12877]
* 123891508: THO complex subunit 4A-like [K12881]
* 123918297: THO complex subunit 4D [K12881]
* 123918542: THO complex subunit 4A [K12881]
* 123888153: nuclear cap-binding protein subunit 1 [K12882]
* 123894729: nuclear cap-binding protein subunit 2-like isoform X1 [K12883]
* 123899489: nuclear cap-binding protein subunit 2-like isoform X1 [K12883]
* 123884213: eukaryotic initiation factor 4A-3 [K13025; EC 5.6.2.7]
* 123903302: eukaryotic initiation factor 4A-3-like [K13025; EC 5.6.2.7]
* 123911238: eukaryotic initiation factor 4A-3-like [K13025; EC 5.6.2.7]
* 123915910: transcription initiation factor TFIID subunit 15b isoform X1 [K13098]
* 123910419: pinin-like isoform X1 [K13114]
* 123910679: pinin-like isoform X1 [K13114]
* 123888967: polyadenylate-binding protein 7-like [K13126]
* 123897683: polyadenylate-binding protein 2-like [K13126]
* 123903947: polyadenylate-binding protein 3-like [K13126]
* 123903958: polyadenylate-binding protein 3-like [K13126]
* 123904573: polyadenylate-binding protein 7-like [K13126]
* 123907259: polyadenylate-binding protein 8 [K13126]
* 123917784: polyadenylate-binding protein 2-like isoform X1 [K13126]
* 123918602: serine/arginine repetitive matrix protein 1 isoform X1 [K13171]
* 123888417: mRNA-capping enzyme [K13917; EC 2.7.7.50, 3.6.1.74]
* 123924820: mRNA-capping enzyme-like isoform X1 [K13917; EC 2.7.7.50, 3.6.1.74]
* 123899583: histone deacetylase complex subunit SAP18 [K14324]
* 123895998: RNA-binding protein with serine-rich domain 1 [K14325]
* 123883681: regulator of nonsense transcripts 2 [K14327]
* 123913604: regulator of nonsense transcripts 3 [K14328]
* 123884307: nuclear poly(A) polymerase 4-like isoform X1 [K14376; EC 2.7.7.19]
* 123887400: nuclear poly(A) polymerase 1-like [K14376; EC 2.7.7.19]
* 123893664: nuclear poly(A) polymerase 4 isoform X1 [K14376; EC 2.7.7.19]
* 123918395: nuclear poly(A) polymerase 1-like [K14376; EC 2.7.7.19]
* 123913855: LOW QUALITY PROTEIN: protein CLP1 homolog [K14399; EC 2.7.1.78]
* 123890425: polyadenylation and cleavage factor homolog 4 isoform X1 [K14400]
* 123907860: polyadenylation and cleavage factor homolog 4 [K14400]
* 123911491: cleavage and polyadenylation specificity factor subunit 1 [K14401]
* 123907933: cleavage and polyadenylation specificity factor subunit 2 [K14402]
* 123909681: cleavage stimulation factor subunit 2 [K14407]
* 123884589: cleavage stimulation factor subunit 3 [K14408]
* 123902472: heterogeneous nuclear ribonucleoprotein 1-like [K14411]
* 123914070: heterogeneous nuclear ribonucleoprotein 1-like [K14411]
* 123917845: elongation factor 1 alpha-like protein [K14416]
* 123891327: protein ANTHESIS POMOTING FACTOR 1 [K14962]
* 123921670: protein ANTHESIS POMOTING FACTOR 1 [K14962]
* 123893769: polyadenylation factor subunit 2 [K15542]
* 123910838: RNA polymerase II subunit A C-terminal domain phosphatase SSU72 [K15544; EC 3.1.3.16]
* 123907151: DEAD-box ATP-dependent RNA helicase 38 [K18655; EC 5.6.2.7]
* 123909523: mRNA export factor GLE1-like [K18723]
